A KEGG organism pathway
Organism: Mammaliicoccus vitulinus (Prokaryotes > Bacteria > Bacilli > Mammaliicoccus)
Derived from the reference map by orthology, which does not show that the pathway is active here.

[Reaction sequence 1]
1. GTP => Formamidopyrimidine nucleoside triphosphate. GTP + H2O <=> Formamidopyrimidine nucleoside triphosphate (R00428, EC 3.5.4.16). Catalysed by GTP cyclohydrolase IB: I6J10_12035.
2. Formamidopyrimidine nucleoside triphosphate => 2,5-Diaminopyrimidine nucleoside triphosphate. Formamidopyrimidine nucleoside triphosphate + H2O <=> 2,5-Diaminopyrimidine nucleoside triphosphate + Formate (R05046, EC 3.5.4.16). Catalysed by GTP cyclohydrolase IB: I6J10_12035.
3. 2,5-Diaminopyrimidine nucleoside triphosphate <=> 2,5-Diamino-6-(5'-triphosphoryl-3',4'-trihydroxy-2'-oxopentyl)-amino-4-oxopyrimidine (R05048, EC 3.5.4.16). Catalysed by GTP cyclohydrolase IB: I6J10_12035.
4. 2,5-Diamino-6-(5'-triphosphoryl-3',4'-trihydroxy-2'-oxopentyl)-amino-4-oxopyrimidine => 7,8-Dihydroneopterin 3'-triphosphate. 7,8-Dihydroneopterin 3'-triphosphate + H2O <=> 2,5-Diamino-6-(5'-triphosphoryl-3',4'-trihydroxy-2'-oxopentyl)-amino-4-oxopyrimidine (R04639, EC 3.5.4.16). Catalysed by GTP cyclohydrolase IB: I6J10_12035.
5. 7,8-Dihydroneopterin 3'-triphosphate => 6-Carboxy-5,6,7,8-tetrahydropterin. 7,8-Dihydroneopterin 3'-triphosphate + H2O <=> 6-Carboxy-5,6,7,8-tetrahydropterin + Acetaldehyde + Triphosphate (R09959, EC 4.1.2.50). Catalysed by 6-pyruvoyltetrahydropterin/6-carboxytetrahydropterin synthase: queD (I6J10_00930).
6. 6-Carboxy-5,6,7,8-tetrahydropterin => 7-Carboxy-7-carbaguanine. 6-Carboxy-5,6,7,8-tetrahydropterin <=> 7-Carboxy-7-carbaguanine + Ammonia (R10002, EC 4.3.99.3). Catalysed by 7-carboxy-7-deazaguanine synthase: queE (I6J10_00925).
7. 7-Carboxy-7-carbaguanine => 7-Cyano-7-carbaguanine. 2 ATP + Ammonia + 7-Carboxy-7-carbaguanine <=> 2 AMP + 2 Diphosphate + 7-Cyano-7-carbaguanine (R09978, EC 6.3.4.20). Catalysed by 7-cyano-7-deazaguanine synthase: queC (I6J10_00935).
8. 7-Cyano-7-carbaguanine => 7-Aminomethyl-7-carbaguanine. 7-Aminomethyl-7-carbaguanine + 2 NADP+ <=> 7-Cyano-7-carbaguanine + 2 NADPH + 2 H+ (R07605, EC 1.7.1.13). Catalysed by 7-cyano-7-deazaguanine reductase: queF (I6J10_01015).

[Reaction sequence 2]
1. GTP => (8S)-3',8-Cyclo-7,8-dihydroguanosine 5'-triphosphate. GTP + S-Adenosyl-L-methionine + Reduced acceptor <=> (8S)-3',8-Cyclo-7,8-dihydroguanosine 5'-triphosphate + 5'-Deoxyadenosine + L-Methionine + Acceptor (R09394, EC 4.1.99.22). Catalysed by GTP 3',8-cyclase: moaA (I6J10_08550).
2. (8S)-3',8-Cyclo-7,8-dihydroguanosine 5'-triphosphate => Precursor Z. (8S)-3',8-Cyclo-7,8-dihydroguanosine 5'-triphosphate + H2O <=> Precursor Z + Diphosphate (R11372, EC 4.6.1.17). Catalysed by cyclic pyranopterin monophosphate synthase: moaC (I6J10_08580).
3. Precursor Z => Molybdopterin. Precursor Z + 2 Thiocarboxy-[sulfur-carrier protein] <=> Molybdopterin + 2 Sulfur-carrier protein (R09395, EC 2.8.1.12). Catalysed by molybdopterin synthase catalytic subunit: I6J10_08565.
4. Molybdopterin => Adenylated molybdopterin. ATP + Molybdopterin <=> Diphosphate + Adenylated molybdopterin (R09726, EC 2.7.7.75). Catalysed by molybdopterin adenylyltransferase: I6J10_08585.
5. Adenylated molybdopterin => Molybdoenzyme molybdenum cofactor. Adenylated molybdopterin + Molybdate <=> Molybdoenzyme molybdenum cofactor + AMP + H2O (R09735, EC 2.10.1.1). Catalysed by molybdopterin molybdotransferase: I6J10_08575.

[Reaction sequence 3 (genes listed for only part of it)]
1. GTP => Formamidopyrimidine nucleoside triphosphate. Reaction R00428 (I6J10_12035), as in step 1 of reaction sequence 1.
2. Formamidopyrimidine nucleoside triphosphate => 2,5-Diaminopyrimidine nucleoside triphosphate. Reaction R05046 (I6J10_12035), as in step 2 of reaction sequence 1.
3. 2,5-Diaminopyrimidine nucleoside triphosphate => 2,5-Diamino-6-(5'-triphosphoryl-3',4'-trihydroxy-2'-oxopentyl)-amino-4-oxopyrimidine. Reaction R05048 (I6J10_12035), as in step 3 of reaction sequence 1.
4. 2,5-Diamino-6-(5'-triphosphoryl-3',4'-trihydroxy-2'-oxopentyl)-amino-4-oxopyrimidine => 7,8-Dihydroneopterin 3'-triphosphate. Reaction R04639 (I6J10_12035), as in step 4 of reaction sequence 1.
5. 7,8-Dihydroneopterin 3'-triphosphate => Dihydroneopterin phosphate. Reaction R04638. No gene is listed for this step.
6. Dihydroneopterin phosphate => 7,8-Dihydroneopterin. Reaction R04621. No gene is listed for this step.
7. 7,8-Dihydroneopterin => 6-(Hydroxymethyl)-7,8-dihydropterin. 7,8-Dihydroneopterin <=> Glycolaldehyde + 6-(Hydroxymethyl)-7,8-dihydropterin (R03504, EC 4.1.2.25). Catalysed by 7,8-dihydroneopterin aldolase/epimerase/oxygenase: folB (I6J10_11705).
8. 6-(Hydroxymethyl)-7,8-dihydropterin => 6-Hydroxymethyl-7,8-dihydropterin diphosphate. ATP + 6-(Hydroxymethyl)-7,8-dihydropterin <=> AMP + 6-Hydroxymethyl-7,8-dihydropterin diphosphate (R03503, EC 2.7.6.3). Catalysed by 2-amino-4-hydroxy-6-hydroxymethyldihydropteridine diphosphokinase: folK (I6J10_11710).
9. From the product of step 7: 6-(Hydroxymethyl)-7,8-dihydropterin => Dihydropteroate. 6-(Hydroxymethyl)-7,8-dihydropterin + 4-Aminobenzoate <=> Dihydropteroate + H2O (R03066, EC 2.5.1.15). Catalysed by dihydropteroate synthase: folP (I6J10_11700).
10. From the product of step 8: 6-Hydroxymethyl-7,8-dihydropterin diphosphate => Dihydropteroate. 6-Hydroxymethyl-7,8-dihydropterin diphosphate + 4-Aminobenzoate <=> Diphosphate + Dihydropteroate (R03067, EC 2.5.1.15). Catalysed by dihydropteroate synthase: folP.
11. Dihydropteroate => Dihydrofolate. ATP + Dihydropteroate + L-Glutamate <=> ADP + Orthophosphate + Dihydrofolate (R02237, EC 6.3.2.12, 6.3.2.17). Catalysed by dihydrofolate synthase / folylpolyglutamate synthase: I6J10_05815.
12. Dihydrofolate <=> Tetrahydrofolate. Tetrahydrofolate + NAD+ <=> Dihydrofolate + NADH + H+ (R00936, EC 1.5.1.3). Catalysed by dihydrofolate reductase: I6J10_04580. Alternatively: Tetrahydrofolate + NADP+ <=> Dihydrofolate + NADPH + H+ (R00939, EC 1.5.1.3). Catalysed by dihydrofolate reductase: I6J10_04580.

[Further reactions]
- GTP => 2,5-Diamino-6-(5-phospho-D-ribosylamino)pyrimidin-4(3H)-one. GTP + 4 H2O <=> Formate + 2,5-Diamino-6-(5-phospho-D-ribosylamino)pyrimidin-4(3H)-one + 2 Orthophosphate (R00425, EC 3.5.4.25). Catalysed by 3,4-dihydroxy 2-butanone 4-phosphate synthase / GTP cyclohydrolase II: ribB (I6J10_06370).
- 7,8-Dihydroneopterin 3'-triphosphate => 6-Pyruvoyltetrahydropterin. 7,8-Dihydroneopterin 3'-triphosphate <=> 6-Pyruvoyltetrahydropterin + Triphosphate (R04286, EC 4.2.3.12). Catalysed by 6-pyruvoyltetrahydropterin/6-carboxytetrahydropterin synthase: queD.
- 7,8-Dihydroneopterin => 7,8-Dihydroxanthopterin. 7,8-Dihydroneopterin + Oxygen <=> 7,8-Dihydroxanthopterin + Formate + Glycolaldehyde (R11037, EC 1.13.11.81). Catalysed by 7,8-dihydroneopterin aldolase/epimerase/oxygenase: folB.
- 7,8-Dihydroneopterin <=> 7,8-Dihydromonapterin (R11073, EC 5.1.99.8). Catalysed by 7,8-dihydroneopterin aldolase/epimerase/oxygenase: folB.
- Dihydrofolate <=> Folate. Dihydrofolate + NAD+ <=> Folate + NADH + H+ (R02235, EC 1.5.1.3). Catalysed by dihydrofolate reductase: I6J10_04580.
- Folate => Tetrahydrofolate. Tetrahydrofolate + 2 NAD+ <=> Folate + 2 NADH + 2 H+ (R00937, EC 1.5.1.3). Catalysed by dihydrofolate reductase: I6J10_04580.
- Tetrahydrofolate <=> THF-L-glutamate. ATP + Tetrahydrofolate + L-Glutamate <=> ADP + Orthophosphate + THF-L-glutamate (R00942, EC 6.3.2.17). Catalysed by dihydrofolate synthase / folylpolyglutamate synthase: I6J10_05815.
- Folate => Tetrahydrofolate. Tetrahydrofolate + 2 NADP+ <=> Folate + 2 NADPH + 2 H+ (R00940, EC 1.5.1.3). Catalysed by dihydrofolate reductase: I6J10_04580.
- Dihydrofolate <=> Folate. Dihydrofolate + NADP+ <=> Folate + NADPH + H+ (R02236, EC 1.5.1.3). Catalysed by dihydrofolate reductase: I6J10_04580.
- 7,8-Dihydrobiopterin => Tetrahydrobiopterin. Tetrahydrobiopterin + NADP+ <=> 7,8-Dihydrobiopterin + NADPH + H+ (R11765, EC 1.5.1.3). Catalysed by dihydrofolate reductase: I6J10_04580.
- Molybdoenzyme molybdenum cofactor => Guanylyl molybdenum cofactor. Molybdoenzyme molybdenum cofactor + GTP <=> Guanylyl molybdenum cofactor + Diphosphate (R11581, EC 2.7.7.77). Catalysed by molybdenum cofactor guanylyltransferase: mobA (I6J10_08555).
- Chorismate => 4-Amino-4-deoxychorismate. Chorismate + L-Glutamine <=> 4-Amino-4-deoxychorismate + L-Glutamate (R01716, EC 2.6.1.85). Catalysed by para-aminobenzoate synthetase component II: I6J10_00940; para-aminobenzoate synthetase / 4-amino-4-deoxychorismate lyase: pabB (I6J10_00945).
- 4-Amino-4-deoxychorismate => 4-Aminobenzoate. 4-Amino-4-deoxychorismate <=> 4-Aminobenzoate + Pyruvate (R05553, EC 4.1.3.38). Catalysed by para-aminobenzoate synthetase / 4-amino-4-deoxychorismate lyase: pabB.
- THF-polyglutamate <=> THF-polyglutamate. ATP + THF-polyglutamate(n) + L-Glutamate <=> ADP + Orthophosphate + THF-polyglutamate(n+1) (R04241, EC 6.3.2.17). Catalysed by dihydrofolate synthase / folylpolyglutamate synthase: I6J10_05815.

Name of this pathway: Folate biosynthesis - Mammaliicoccus vitulinus
KEGG pathway mvt00790
Class: Metabolism > Metabolism of cofactors and vitamins

[Modules complete in this genome]
- Molybdenum cofactor biosynthesis, GTP => molybdenum cofactor (M00880)
- PreQ1 biosynthesis, GTP => 7-Aminomethyl-7-deazaguanine (M00988)
